A KEGG organism pathway
Organism: Pukyongia salina (Prokaryotes > Bacteria > Bacteroidota > Pukyongia)
Genes are placed on KEGG's reference pathway by orthology. The organism may not use every step.
Only part of this genome's gene assignments is listed here.

## Reactions
  D-Glucuronolactone <=> D-Glucarate. D-Glucuronolactone + NAD+ + 2 H2O <=> D-Glucarate + NADH + H+ (R02957, EC 1.2.1.3). Catalysed by aldehyde dehydrogenase (NAD+): C5O00_14105.
  2,5-Dioxopentanoate <=> 2-Oxoglutarate. 2,5-Dioxopentanoate + NADP+ + H2O <=> 2-Oxoglutarate + NADPH + H+ (R00264, EC 1.2.1.3). Catalysed by aldehyde dehydrogenase (NAD+): C5O00_14105.

The pathway described above: Ascorbate and aldarate metabolism - Pukyongia salina
KEGG pathway aue00053
Class: Metabolism > Carbohydrate metabolism
